TCA cycle in Chania multitudinisentens RB-25

Genome GCF_000520015.2 (Gammaproteobacteria); 15 of 16 orthologous groups present.

- GltA, Citrate synthase (COG0372; EC 2.3.3.16): Z042_RS20770 (WP_024911545.1, 429 aa)
- AcnA, Aconitase A (COG1048; EC 4.2.1.3): Z042_RS15425 (WP_024910788.1, 890 aa)
- AcnB, Aconitase B (COG1049; EC 4.2.1.3): Z042_RS08665 (WP_024909919.1, 865 aa)
- Icd, Isocitrate dehydrogenase (COG0538; EC 1.1.1.42): Z042_RS17190 (WP_024913273.1, 417 aa)
- LeuB, Isocitrate dehydrogenase (COG0473; EC 1.1.1.42): Z042_RS23125 (WP_024910351.1, 363 aa)
- SucA, 2-oxoglutarate dehydrogenase complex, dehydrogenase (E1) component (COG0567; EC 1.2.4.2): Z042_RS20745 (WP_024911550.1, 935 aa)
- SucD, Succinyl-CoA synthetase, alpha subunit (COG0074; EC 6.2.1.5): Z042_RS00165 (WP_024913685.1, 515 aa), Z042_RS02975 (WP_024912335.1, 519 aa), Z042_RS08985 (WP_024909982.1, 555 aa), Z042_RS20730 (WP_024911553.1, 290 aa)
- SucC, Succinyl-CoA synthetase, beta subunit (COG0045; EC 6.2.1.5): Z042_RS20735 (WP_024911552.1, 388 aa)
- SdhA, Succinate dehydrogenase, flavoprotein subunit (COG1053; EC 1.3.5.1): Z042_RS01590 (WP_024910573.1, 598 aa), Z042_RS20755 (WP_024911548.1, 588 aa)
- SdhB/FrdB, Succinate dehydrogenase, Fe-S protein subunit (COG0479; EC 1.3.5.1): Z042_RS01595 (WP_024910572.1, 244 aa), Z042_RS20750 (WP_024911549.1, 238 aa)
- TtdA, Fumarate hydratase class I, N-terminal domain (COG1951; EC 4.2.1.2): Z042_RS08620 (WP_024909910.1, 548 aa)
- FumA, Fumarate hydratase class I, C-terminal domain (COG1838; EC 4.2.1.2): Z042_RS08620 (WP_024909910.1, 548 aa)
- FumC, Fumarase hydratase, class II (COG0114; EC 4.2.1.2): Z042_RS16265 (WP_024913113.1, 465 aa)
- Mdh, Malate dehydrogenase (COG0039; EC 1.1.1.37): Z042_RS01010 (WP_024912439.1, 314 aa)
- AllD, Malate dehydrogenase (COG2055; EC 1.1.1.37): Z042_RS08990 (WP_024909983.1, 349 aa), Z042_RS09095 (WP_024910003.1, 332 aa), Z042_RS13995 (WP_024911061.1, 337 aa)
Not found in this genome: IcdM (COG2838)
